Organism: Trifolium pratense
Source: MapMan bin assignment (PLAZA 5.0)

Subgroup 1 (2):
TPR.G11596 TPR.G25376

MapMan bin: Protein homeostasis > ubiquitin-proteasome system > ubiquitin-fold protein conjugation > HUB conjugation
Identifier: 19.2.2.4
Parent bin: Protein homeostasis > ubiquitin-proteasome system > ubiquitin-fold protein conjugation
Child terms with annotated genes: Protein homeostasis > ubiquitin-proteasome system > ubiquitin-fold protein conjugation > HUB conjugation > ubiquitin-fold protein (HUB) (2)
